Organism: Salix purpurea
Source: PlantRegMap
Method: promoter motif matches that lie in conserved elements or pass the FunTFBS conservation filter

Targets with a functional binding site (FunTFBS) (99):
SapurV1A.0236s0230, SapurV1A.0691s0140, SapurV1A.0021s0460, SapurV1A.0673s0110, SapurV1A.0548s0160, SapurV1A.0014s0250, SapurV1A.0347s0250, SapurV1A.0010s1050, SapurV1A.1185s0070, SapurV1A.0878s0060, SapurV1A.1119s0020, SapurV1A.0874s0020, SapurV1A.0536s0030, SapurV1A.0034s0560, SapurV1A.0959s0060, SapurV1A.0077s0180, SapurV1A.1571s0090, SapurV1A.0045s0340, SapurV1A.0901s0080, SapurV1A.0914s0070, SapurV1A.0287s0220, SapurV1A.0101s0110, SapurV1A.0218s0020, SapurV1A.2268s0020, SapurV1A.0162s0420,
SapurV1A.1286s0020, SapurV1A.0021s0660, SapurV1A.0166s0230, SapurV1A.0146s0050, SapurV1A.0191s0260, SapurV1A.0292s0180, SapurV1A.1318s0010, SapurV1A.0009s0900, SapurV1A.0554s0290, SapurV1A.0657s0040, SapurV1A.0499s0090, SapurV1A.0016s0230, SapurV1A.0090s0280, SapurV1A.0353s0110, SapurV1A.0441s0070, SapurV1A.0643s0110, SapurV1A.0001s1210, SapurV1A.0284s0080, SapurV1A.0598s0030, SapurV1A.0003s0820, SapurV1A.0331s0010, SapurV1A.0297s0090, SapurV1A.0059s0540, SapurV1A.0807s0060, SapurV1A.2848s0020,
SapurV1A.0783s0180, SapurV1A.1620s0010, SapurV1A.0042s0660, SapurV1A.0118s0320, SapurV1A.0007s0810, SapurV1A.0693s0160, SapurV1A.0012s0670, SapurV1A.0004s0530, SapurV1A.0153s0530, SapurV1A.0806s0210, SapurV1A.0001s0340, SapurV1A.0839s0060, SapurV1A.0364s0120, SapurV1A.0051s0300, SapurV1A.0139s0170, SapurV1A.0599s0050, SapurV1A.0012s0610, SapurV1A.0136s0110, SapurV1A.0087s0040, SapurV1A.0152s0250, SapurV1A.0024s0740, SapurV1A.0124s0120, SapurV1A.0260s0320, SapurV1A.1412s0110, SapurV1A.0430s0220,
SapurV1A.2374s0030, SapurV1A.2281s0010, SapurV1A.0709s0020, SapurV1A.0265s0140, SapurV1A.0151s0070, SapurV1A.0384s0080, SapurV1A.1412s0100, SapurV1A.0117s0430, SapurV1A.0370s0130, SapurV1A.0729s0020, SapurV1A.0179s0110, SapurV1A.0005s1130, SapurV1A.0147s0070, SapurV1A.0094s0480, SapurV1A.0596s0140, SapurV1A.0115s0390, SapurV1A.0042s0630, SapurV1A.0209s0070, SapurV1A.0477s0130, SapurV1A.0251s0220, SapurV1A.0204s0140, SapurV1A.0004s0900, SapurV1A.0182s0120, SapurV1A.0029s0270

Targets with a motif in a conserved element (331):
SapurV1A.0212s0060, SapurV1A.0857s0060, SapurV1A.0079s0230, SapurV1A.1265s0070, SapurV1A.0134s0090, SapurV1A.0106s0450, SapurV1A.0532s0150, SapurV1A.0061s0700, SapurV1A.0456s0290, SapurV1A.0017s0470, SapurV1A.0547s0040, SapurV1A.0015s0990, SapurV1A.2656s0010, SapurV1A.0053s0150, SapurV1A.0351s0060, SapurV1A.0875s0050, SapurV1A.0246s0090, SapurV1A.0115s0040, SapurV1A.0237s0130, SapurV1A.0405s0180, SapurV1A.0162s0220, SapurV1A.0322s0260, SapurV1A.0036s0500, SapurV1A.0744s0190, SapurV1A.0102s0360,
SapurV1A.2245s0010, SapurV1A.1464s0040, SapurV1A.0249s0090, SapurV1A.0475s0010, SapurV1A.0139s0250, SapurV1A.0919s0080, SapurV1A.0045s0430, SapurV1A.3923s0010, SapurV1A.0013s0770, SapurV1A.0330s0090, SapurV1A.0117s0170, SapurV1A.2832s0010, SapurV1A.2248s0010, SapurV1A.0220s0420, SapurV1A.0003s0530, SapurV1A.0476s0200, SapurV1A.0357s0070, SapurV1A.0332s0040, SapurV1A.0695s0030, SapurV1A.0362s0220, SapurV1A.1640s0010, SapurV1A.0917s0110, SapurV1A.0365s0240, SapurV1A.0710s0180, SapurV1A.0192s0030,
SapurV1A.2045s0020, SapurV1A.0558s0030, SapurV1A.0231s0380, SapurV1A.0948s0150, SapurV1A.0555s0120, SapurV1A.3362s0020, SapurV1A.0320s0030, SapurV1A.0096s0480, SapurV1A.0005s0850, SapurV1A.3827s0020, SapurV1A.3713s0010, SapurV1A.0474s0260, SapurV1A.0005s1090, SapurV1A.3302s0010, SapurV1A.0502s0150, SapurV1A.0012s0570, SapurV1A.0729s0240, SapurV1A.1641s0010, SapurV1A.0853s0080, SapurV1A.0032s0290, SapurV1A.0015s0980, SapurV1A.0017s0760, SapurV1A.1350s0040, SapurV1A.0150s0360, SapurV1A.0924s0030,
SapurV1A.1001s0020, SapurV1A.0733s0120, SapurV1A.0039s0380, SapurV1A.0119s0060, SapurV1A.1205s0080, SapurV1A.0511s0110, SapurV1A.0354s0030, SapurV1A.0010s0270, SapurV1A.0001s1460, SapurV1A.0498s0260, SapurV1A.0199s0040, SapurV1A.0017s1030, SapurV1A.1557s0030, SapurV1A.3550s0010, SapurV1A.0406s0090, SapurV1A.0208s0160, SapurV1A.0258s0070, SapurV1A.0045s0540, SapurV1A.1244s0030, SapurV1A.0164s0220, SapurV1A.0344s0280, SapurV1A.0325s0200, SapurV1A.0988s0090, SapurV1A.0118s0410, SapurV1A.0142s0320,
SapurV1A.0149s0150, SapurV1A.0150s0230, SapurV1A.0081s0390, SapurV1A.0678s0080, SapurV1A.0554s0040, SapurV1A.0573s0050, SapurV1A.0113s0110, SapurV1A.0850s0050, SapurV1A.0233s0370, SapurV1A.0734s0010, SapurV1A.1048s0020, SapurV1A.0081s0560, SapurV1A.0196s0170, SapurV1A.0655s0040, SapurV1A.0110s0280, SapurV1A.2758s0010, SapurV1A.0555s0070, SapurV1A.0259s0130, SapurV1A.0176s0040, SapurV1A.0006s0850, SapurV1A.1508s0020, SapurV1A.0024s0750, SapurV1A.0308s0230, SapurV1A.2802s0010, SapurV1A.0662s0040,
SapurV1A.0277s0050, SapurV1A.0034s0310, SapurV1A.0115s0230, SapurV1A.0021s0370, SapurV1A.0546s0030, SapurV1A.0037s0530, SapurV1A.0043s0310, SapurV1A.0281s0080, SapurV1A.1804s0040, SapurV1A.0210s0110, SapurV1A.0340s0280, SapurV1A.0036s0160, SapurV1A.1098s0150, SapurV1A.2597s0020, SapurV1A.1437s0010, SapurV1A.0023s0980, SapurV1A.0006s0620, SapurV1A.0098s0320, SapurV1A.1070s0080, SapurV1A.0033s0340, SapurV1A.0806s0130, SapurV1A.0829s0130, SapurV1A.0445s0130, SapurV1A.0258s0200, SapurV1A.0007s0150,
SapurV1A.0353s0120, SapurV1A.0633s0210, SapurV1A.0042s0250, SapurV1A.1023s0080, SapurV1A.2945s0010, SapurV1A.0023s0160, SapurV1A.0056s0280, SapurV1A.0006s0720, SapurV1A.0054s0630, SapurV1A.0554s0080, SapurV1A.0133s0040, SapurV1A.0005s0620, SapurV1A.1962s0010, SapurV1A.0002s0690, SapurV1A.0002s0660, SapurV1A.0822s0070, SapurV1A.0046s0400, SapurV1A.0948s0080, SapurV1A.0590s0060, SapurV1A.0445s0230, SapurV1A.0310s0240, SapurV1A.1319s0010, SapurV1A.0264s0040, SapurV1A.0262s0090, SapurV1A.0001s2370,
SapurV1A.0197s0160, SapurV1A.0054s0430, SapurV1A.1977s0010, SapurV1A.0034s0170, SapurV1A.0661s0120, SapurV1A.0038s0180, SapurV1A.0021s0300, SapurV1A.0231s0350, SapurV1A.0030s0270, SapurV1A.0668s0060, SapurV1A.0013s0400, SapurV1A.0023s0380, SapurV1A.1488s0040, SapurV1A.0177s0190, SapurV1A.1488s0030, SapurV1A.1368s0080, SapurV1A.2411s0010, SapurV1A.0379s0090, SapurV1A.0205s0230, SapurV1A.1134s0010, SapurV1A.0010s0100, SapurV1A.1553s0020, SapurV1A.0645s0160, SapurV1A.0189s0010, SapurV1A.0046s0450,
SapurV1A.0203s0220, SapurV1A.2117s0040, SapurV1A.0577s0160, SapurV1A.0013s0970, SapurV1A.3072s0020, SapurV1A.2369s0040, SapurV1A.0004s0930, SapurV1A.1688s0010, SapurV1A.0279s0350, SapurV1A.1196s0070, SapurV1A.0825s0100, SapurV1A.3588s0010, SapurV1A.0209s0010, SapurV1A.0263s0120, SapurV1A.0324s0030, SapurV1A.0001s1150, SapurV1A.1112s0060, SapurV1A.0969s0040, SapurV1A.3188s0010, SapurV1A.2070s0020, SapurV1A.0027s0490, SapurV1A.0190s0240, SapurV1A.0183s0070, SapurV1A.0679s0070, SapurV1A.0458s0230,
SapurV1A.0025s0150, SapurV1A.0252s0270, SapurV1A.0176s0510, SapurV1A.0367s0220, SapurV1A.1543s0040, SapurV1A.1083s0140, SapurV1A.0186s0090, SapurV1A.0490s0020, SapurV1A.0135s0260, SapurV1A.1447s0030, SapurV1A.0232s0020, SapurV1A.0123s0100, SapurV1A.1939s0040, SapurV1A.0137s0120, SapurV1A.0379s0350, SapurV1A.0043s0780, SapurV1A.0260s0150, SapurV1A.1680s0040, SapurV1A.1334s0070, SapurV1A.2308s0050, SapurV1A.1283s0030, SapurV1A.0513s0030, SapurV1A.1106s0050, SapurV1A.0120s0400, SapurV1A.0721s0010,
SapurV1A.3577s0020, SapurV1A.0396s0090, SapurV1A.0163s0430, SapurV1A.0002s0810, SapurV1A.1090s0040, SapurV1A.0128s0180, SapurV1A.0135s0180, SapurV1A.0001s0940, SapurV1A.0709s0010, SapurV1A.2317s0030, SapurV1A.0103s0090, SapurV1A.0054s0500, SapurV1A.0317s0200, SapurV1A.0051s0480, SapurV1A.0260s0170, SapurV1A.2735s0030, SapurV1A.0477s0160, SapurV1A.0006s1260, SapurV1A.0047s0520, SapurV1A.0090s0090, SapurV1A.0129s0290, SapurV1A.2187s0020, SapurV1A.0153s0570, SapurV1A.0453s0270, SapurV1A.0341s0010,
SapurV1A.1543s0010, SapurV1A.0630s0030, SapurV1A.0311s0150, SapurV1A.0105s0020, SapurV1A.0845s0110, SapurV1A.0044s0410, SapurV1A.1853s0040, SapurV1A.0169s0110, SapurV1A.0210s0010, SapurV1A.0361s0310, SapurV1A.0200s0040, SapurV1A.0686s0120, SapurV1A.1648s0020, SapurV1A.0019s0040, SapurV1A.0480s0250, SapurV1A.0602s0080, SapurV1A.0236s0060, SapurV1A.0096s0230, SapurV1A.0043s0130, SapurV1A.0673s0100, SapurV1A.0106s0480, SapurV1A.0112s0200, SapurV1A.0188s0520, SapurV1A.0019s1020, SapurV1A.0036s0600,
SapurV1A.1319s0050, SapurV1A.0825s0140, SapurV1A.0053s0090, SapurV1A.0348s0340, SapurV1A.0079s0450, SapurV1A.0088s0640, SapurV1A.0011s0080, SapurV1A.0362s0150, SapurV1A.2521s0020, SapurV1A.0265s0080, SapurV1A.0222s0420, SapurV1A.0340s0120, SapurV1A.2301s0020, SapurV1A.0076s0210, SapurV1A.0125s0370, SapurV1A.0948s0100, SapurV1A.0071s0610, SapurV1A.0311s0090, SapurV1A.0166s0070, SapurV1A.1916s0060, SapurV1A.0258s0160, SapurV1A.0061s0720, SapurV1A.0025s0920, SapurV1A.0418s0190, SapurV1A.0196s0080,
SapurV1A.0128s0170, SapurV1A.0138s0040, SapurV1A.0845s0130, SapurV1A.0262s0330, SapurV1A.0027s0810, SapurV1A.0224s0160

Regulon: SapurV1A.0682s0140 targets
